Amino acid metabolism > biosynthesis > aspartate family > aspartate-derived amino acids > lysine > hydroxy-tetrahydrodihydrodipicolinate reductase
Allium sativum, MapMan bin assignment (PLAZA 5.0)

Identifier: 4.1.2.2.3.2
Parent bin: Amino acid metabolism > biosynthesis > aspartate family > aspartate-derived amino acids > lysine

Genes assigned to this bin (5):
Asa1G02103, Asa5G06035, Asa7G06544, Asa8G02368, Asa8G02369
